Organism: Coffea canephora
Source: MapMan bin assignment (PLAZA 5.0)

Genes assigned to this bin (3):
- Cc02_g20880
- Cc02_g20760
- Cc07_g14060

MapMan bin: Coenzyme metabolism > NAD/NADP biosynthesis > Preiss-Handler salvage pathway > nicotinamidase (NIC)
Identifier: 7.9.2.1
Parent bin: Coenzyme metabolism > NAD/NADP biosynthesis > Preiss-Handler salvage pathway
